Organism: Humidesulfovibrio mexicanus. Proteins placed by automatic annotation (unreviewed entries).

Sub-pathway: D-glycero-alpha-D-manno-heptose 7-phosphate and D-glycero-beta-D-manno-heptose 7-phosphate from sedoheptulose 7-phosphate
Step 1 of 1: D-sedoheptulose-7-phosphate isomerase (EC 5.3.1.28). Genes: gmhA (SAMN04488503_0100, A0A239D4V0)
  2 D-sedoheptulose 7-phosphate = D-glycero-alpha-D-manno-heptose 7-phosphate + D-glycero-beta-D-manno-heptose 7-phosphate [RHEA:27489]

Pathway: D-glycero-D-manno-heptose 7-phosphate biosynthesis (carbohydrate biosynthesis) in Humidesulfovibrio mexicanus.
